Transport, Outer Membrane Porin in Sphingobium faniae CGMCC 1 7749
Subsystem of EMBL GEMs Sphingobium faniae CGMCC 1 7749, a genome-scale metabolic model of Sphingobium faniae CGMCC 1 7749. It holds 56 reactions and 4 genes.
The model file names no subsystems; reactions are grouped by the subsystem or pathway that their identifiers have in BiGG, VMH, KEGG or MetaCyc, so a group may be only a fragment of its pathway.

- Acetate [extracellular space] <=> Acetate [periplasm]. Acetate transport via diffusion (extracellular to periplasm), encoded by WP_092956009.1 or WP_092958430.1.
- D-Alanyl-D-alanine [extracellular space] <=> D-Alanyl-D-alanine [periplasm]. D-alanyl-D-alanine (DalaDala) transport via diffusion (extracellular to periplasm), no gene assigned.
- L-Arabinose [extracellular space] <=> L-Arabinose [periplasm]. L-arabinose transport via diffusion (extracellular to periplasm), no gene assigned.
- Arsenite [extracellular space] <=> Arsenite [periplasm]. Arsenite transport via diffusion (extracellular to periplasm), no gene assigned.
- L-Aspartate [extracellular space] <=> L-Aspartate [periplasm]. L-aspartate transport via diffusion (extracellular to periplasm), no gene assigned.
- Butyrate (n-C4:0) [extracellular space] <=> Butyrate (n-C4:0) [periplasm]. Butyrate transport via diffusion (extracellular to periplasm), encoded by WP_092956009.1 or WP_092958430.1.
- Calcium [extracellular space] <=> Calcium [periplasm]. Calcium (Ca+2) transport via diffusion (extracellular to periplasm) (EC 3.6.3.8), encoded by WP_092956009.1 or WP_092958430.1.
- Cadmium [extracellular space] <=> Cadmium [periplasm]. Cadmium (Cd+2) transport via diffusion (extracellular to periplasm), encoded by WP_092956009.1 or WP_092958430.1.
- Choline [extracellular space] <=> Choline [periplasm]. Choline transport via diffusion (extracellular to periplasm), no gene assigned.
- Chloride [extracellular space] <=> Chloride [periplasm]. Chloride (Cl-1) transport via diffusion (extracellular to periplasm), encoded by WP_092956009.1 or WP_092958430.1.
- CO2 [extracellular space] <=> CO2 [periplasm]. CO2 transport via diffusion (extracellular to periplasm), encoded by WP_092956009.1 or WP_092958430.1.
- Co2+ [extracellular space] <=> Co2+ [periplasm]. Cobalt (Co+2) transport via diffusion (extracellular to periplasm), encoded by WP_092956009.1 or WP_092958430.1.
- Cu2+ [extracellular space] <=> Cu2+ [periplasm]. Copper (Cu+2) transport via diffusion (extracellular to periplasm), encoded by WP_092956009.1 or WP_092958430.1.
- Cu+ [extracellular space] <=> Cu+ [periplasm]. Copper (Cu+1) transport via diffusion (extracellular to periplasm), encoded by WP_092956009.1 or WP_092958430.1.
- D-Alanine [extracellular space] <=> D-Alanine [periplasm]. D-Alanine transport via diffusion (extracellular to periplasm), no gene assigned.
- D Arabinose [extracellular space] <=> D Arabinose [periplasm]. D-arabinose transport via diffusion (extracellular to periplasm), encoded by WP_092953536.1.
- Decanoate (n-C10:0) [extracellular space] <=> Decanoate (n-C10:0) [periplasm]. Decanoate transport via diffusion (extracellular to periplasm), no gene assigned.
- Ethanol [extracellular space] <=> Ethanol [periplasm]. Ethanol transport via diffusion (extracellular to periplasm), encoded by WP_092956009.1 or WP_092958430.1.
- Fe2+ [extracellular space] <=> Fe2+ [periplasm]. Iron (II) transport via diffusion (extracellular to periplasm), encoded by WP_092956009.1 or WP_092958430.1.
- Fe3+ [extracellular space] <=> Fe3+ [periplasm]. Iron (III) transport via diffusion (extracellular to periplasm), encoded by WP_092956009.1 or WP_092958430.1.
- Formate [extracellular space] <=> Formate [periplasm]. Formate transport via diffusion (extracellular to periplasm), encoded by WP_092956009.1 or WP_092958430.1.
- D-Galactose [extracellular space] <=> D-Galactose [periplasm]. D-galactose transport via diffusion (extracellular to periplasm), no gene assigned.
- D-Galacturonate [extracellular space] <=> D-Galacturonate [periplasm]. D-galacturonate transport via diffusion (extracellular to periplasm), encoded by WP_092956009.1 or WP_092958430.1.
- D-Gluconate [extracellular space] <=> D-Gluconate [periplasm]. D-gluconate transport via diffusion (extracellular to periplasm), no gene assigned.
- D-Glucuronate [extracellular space] <=> D-Glucuronate [periplasm]. D-glucuronat transport via diffusion (extracellular to periplasm), encoded by WP_092956009.1 or WP_092958430.1.
- Glycine betaine [extracellular space] <=> Glycine betaine [periplasm]. Glycine betaine transport via diffusion (extracellular to periplasm), no gene assigned.
- Glycerol [extracellular space] <=> Glycerol [periplasm]. Glycerol transport via diffusion (extracellular to periplasm), encoded by WP_092956009.1 or WP_092958430.1.
- H2O [extracellular space] <=> H2O [periplasm]. H2O transport via diffusion (extracellular to periplasm), encoded by WP_092954640.1 or WP_092956009.1 or WP_092958430.1 (can also be spontaneous).
- H2 [extracellular space] <=> H2 [periplasm]. Hydrogen transport via diffusion (extracellular to periplasm), encoded by WP_092956009.1 or WP_092958430.1.
- 3-hydroxycinnamic acid [extracellular space] <=> 3-hydroxycinnamic acid [periplasm]. 3-hydroxycinnamic acid transport via diffusion (extracellular to periplasm), no gene assigned.
- 3-(3-hydroxy-phenyl)propionate [extracellular space] <=> 3-(3-hydroxy-phenyl)propionate [periplasm]. 3-(3-hydroxyphenyl)propionate transport via diffusion (extracellular to periplasm), no gene assigned.
- H+ [extracellular space] <=> H+ [periplasm]. Proton transport via diffusion (extracellular to periplasm), encoded by WP_092956009.1 or WP_092958430.1.
- L-Isoleucine [extracellular space] <=> L-Isoleucine [periplasm]. L-isoleucine transport via diffusion (extracellular to periplasm), encoded by WP_092956009.1 or WP_092958430.1.
- Potassium [extracellular space] <=> Potassium [periplasm]. Potassium transport via diffusion (extracellular to periplasm), encoded by WP_092956009.1 or WP_092958430.1.
- L-Leucine [extracellular space] <=> L-Leucine [periplasm]. L-leucine transport via diffusion (extracellular to periplasm), encoded by WP_092956009.1 or WP_092958430.1.
- L-Lysine [extracellular space] <=> L-Lysine [periplasm]. L-lysine transport via diffusion (extracellular to periplasm), encoded by WP_092956009.1 or WP_092958430.1.
- Melibiose [extracellular space] <=> Melibiose [periplasm]. Melibiose transport via diffusion (extracellular to periplasm), no gene assigned.
- Methanol [extracellular space] <=> Methanol [periplasm]. Methanol transport via diffusion (extracellular to periplasm), encoded by WP_092956009.1 or WP_092958430.1.
- Magnesium [extracellular space] <=> Magnesium [periplasm]. Magnesium (Mg+2) transport via diffusion (extracellular to periplasm), encoded by WP_092956009.1 or WP_092958430.1.
- Mn2+ [extracellular space] <=> Mn2+ [periplasm]. Manganese (Mn+2) transport via diffusion (extracellular to periplasm), encoded by WP_092956009.1 or WP_092958430.1.
- Molybdate [extracellular space] <=> Molybdate [periplasm]. Molybdate transport via diffusion (extracellular to periplasm), encoded by WP_092956009.1 or WP_092958430.1.
- Nitrous oxide [extracellular space] <=> Nitrous oxide [periplasm]. Nitrious oxide transport via diffusion (extracellular to periplasm), no gene assigned.
- Sodium [extracellular space] <=> Sodium [periplasm]. Sodium transport via diffusion (extracellular to periplasm), encoded by WP_092956009.1 or WP_092958430.1.
- Ammonium [extracellular space] <=> Ammonium [periplasm]. Ammonia transport via diffusion (extracellular to periplasm), encoded by WP_092956009.1 or WP_092958430.1 (can also be spontaneous).
- Nickel [extracellular space] <=> Nickel [periplasm]. Nickel transport via diffusion (extracellular to periplasm), encoded by WP_092956009.1 or WP_092958430.1.
- Nitrite [extracellular space] <=> Nitrite [periplasm]. Nitrite transport via diffusion (extracellular to periplasm), encoded by WP_092956009.1 or WP_092958430.1.
- Nitrate [extracellular space] <=> Nitrate [periplasm]. Nitrate transport via diffusion (extracellular to periplasm), encoded by WP_092956009.1 or WP_092958430.1.
- Octanoate (n-C8:0) [extracellular space] <=> Octanoate (n-C8:0) [periplasm]. Octanoate transport via diffusion (extracellular to periplasm), no gene assigned.
- Phosphate [extracellular space] <=> Phosphate [periplasm]. Phosphate transport via diffusion (extracellular to periplasm), encoded by WP_092956009.1 or WP_092958430.1.
- L-Prolinylglycine [extracellular space] <=> L-Prolinylglycine [periplasm]. L-Prolinylglycine transport via diffusion (extracellular to periplasm), no gene assigned.
- Pyruvate [extracellular space] <=> Pyruvate [periplasm]. Pyruvate transport via diffusion (extracellular to periplasm), encoded by WP_092956009.1 or WP_092958430.1.
- Shikimate [extracellular space] <=> Shikimate [periplasm]. Shikimate transport via diffusion (extracellular to periplasm), no gene assigned.
- Sulfate [extracellular space] <=> Sulfate [periplasm]. Sulfate transport via diffusion (extracellular to periplasm), encoded by WP_092956009.1 or WP_092958430.1.
- Taurine [extracellular space] <=> Taurine [periplasm]. Taurine transport via diffusion (extracellular to periplasm), encoded by WP_092956009.1 or WP_092958430.1.
- L-Valine [extracellular space] <=> L-Valine [periplasm]. L-valine transport via diffusion (extracellular to periplasm), encoded by WP_092956009.1 or WP_092958430.1.
- Zinc [extracellular space] <=> Zinc [periplasm]. Zinc (Zn+2) transport via diffusion (extracellular to periplasm), encoded by WP_092956009.1 or WP_092958430.1.

Genes: WP_092956009.1, WP_092958430.1, WP_092953536.1, WP_092954640.1